Predicted complex EPDR1-GNLY-NPEPPS-RGS5
Organism: Homo sapiens
Complex Portal accession: CPX-14012

Components:
1. RGS5 (Regulator of G protein signaling 5, UniProt O15539)
2. GNLY (Granulysin, UniProt P22749)
3. NPEPPS (Puromycin-sensitive aminopeptidase, UniProt P55786)
4. EPDR1 (Mammalian ependymin-related protein 1, UniProt Q9UM22)

hu.MAP: huMAP3_01211.1
Evidence: machine learning method evidence used in automatic assertion (ECO:0008004)